L-threonine biosynthesis in Desulfarculus baarsii DSM 2075

Class: Amino-acid biosynthesis. Proteins placed by automatic annotation (unreviewed entries).

Sub-pathway: L-threonine from L-aspartate
Step 1 of 5: aspartate kinase (EC 2.7.2.4). Genes: Deba_0944 (E1QFH8)
  L-aspartate + ATP = 4-phospho-L-aspartate + ADP [RHEA:23776]
Step 2 of 5: aspartate-semialdehyde dehydrogenase (EC 1.2.1.11). Genes: asd (Deba_0754, E1QEZ0)
  L-aspartate 4-semialdehyde + phosphate + NADP(+) = 4-phospho-L-aspartate + NADPH + H(+) [RHEA:24284]
Step 3 of 5: homoserine dehydrogenase (EC 1.1.1.3). Genes: Deba_1382 (E1QGQ7)
  L-homoserine + NADP(+) = L-aspartate 4-semialdehyde + NADPH + H(+) [RHEA:15761]
Step 5 of 5: threonine synthase (EC 4.2.3.1). Genes: Deba_1359 (E1QGN4)
  O-phospho-L-homoserine + H2O = L-threonine + phosphate [RHEA:10840]
